Chlorocyclohexane and chlorobenzene degradation in Microbacterium laevaniformans
Subsystem of 36807.3 (emmamglass/ProbioticsAndWomensHealth), a genome-scale metabolic model of Microbacterium laevaniformans. It holds 9 reactions and 4 genes.
The model file names no subsystems; reactions are grouped by the subsystem or pathway that their identifiers have in BiGG, VMH, KEGG or MetaCyc, so a group may be only a fragment of its pathway.
Identifiers like llu:AKJ09_01258 are KEGG genes, often of other species, which seem to stand in for this genome's matching genes.

reaction | equation | compartment | EC | gene rule | PMID
4-carboxymethylenebut-2-en-4-olide lactonohydrolase | trans-4-Carboxymethylenebut-2-en-4-olide + H2O <=> Maleylacetate + H+ | cytosol | 3.1.1.45 | llu:AKJ09_01258 or otr:OTERR_28340 or moc:BB934_10560 | -
4-Carboxymethylenebut-2-en-4-olide lactonohydrolase | 4-Carboxymethylenebut-2-en-4-olide + H2O <=> H+ + Maleylacetate | cytosol | 3.1.1.45 | llu:AKJ09_01258 or otr:OTERR_28340 or moc:BB934_10560 | -
4-carboxymethylenebut-2-en-4-olide lactonohydrolase | 2,5-Dichloro-carboxymethylenebut-2-en-4-olide + H2O => 2,5-Dichloro-4-oxohex-2-enedioate + H+ | cytosol | 3.1.1.45 | llu:AKJ09_01258 or otr:OTERR_28340 or moc:BB934_10560 | -
2,3,5-trichlorodienelactone lactonohydrolase | 2,3,5-Trichlorodienelactone + H2O => 2,3,5-Trichloromaleylacetate + H+ | cytosol | 3.1.1.45 | llu:AKJ09_01258 or otr:OTERR_28340 or moc:BB934_10560 | -
Protoanemonin lactonohydrolase | Protoanemonin + H2O <=> cis-Acetylacrylate + H+ | cytosol | 3.1.1.45 | llu:AKJ09_01258 or otr:OTERR_28340 or moc:BB934_10560 | -
1,3,4,6-Tetrachloro-1,4-cyclohexadiene chlorohydrolase | 1,3,4,6-Tetrachloro-1,4-cyclohexadiene + H2O <=> H+ + Cl- + 2,4,5-Trichloro-2,5-cyclohexadiene-1-ol | cytosol | 3.8.1.5 | dia:Dtpsy_1592 | -
LINB2-RXN | 2,4,5-Trichloro-2,5-cyclohexadiene-1-ol + H2O <=> Cl- + 2,5-Dichloro-2,5-cyclohexadiene-1,4-diol + H+ | cytosol | 3.8.1.5 | dia:Dtpsy_1592 | -
beta-hexachlorocyclohexane halidohydrolase | beta-BHC + H2O <=> beta-2,3,4,5,6-Pentachlorocyclohexanol + H+ + Cl- | cytosol | 3.8.1.5 | dia:Dtpsy_1592 | -
beta-2,3,4,5,6-Pentachlorocyclohexanol halidohydrolase | H2O + beta-2,3,4,5,6-Pentachlorocyclohexanol <=> beta-2,3,5,6-Tetrachloro-1,4-cyclohexanediol + H+ + Cl- | cytosol | 3.8.1.5 | dia:Dtpsy_1592 | -